A KEGG organism pathway
Organism: Aquibium oceanicum (Prokaryotes > Bacteria > Alphaproteobacteria > Aquibium)
Genes are placed on KEGG's reference pathway by orthology. The organism may not use every step.
Only part of this genome's gene assignments is listed here.

Reactions
* (2E,4E)-2,4-Dihydroxy-4-[6-(4-hydroxyphenyl)-2,4-dioxodihydro-2H-pyran-3(4H)-ylidene]but-2-enoate => Oxaloacetate + 5-(4-Hydroxyphenyl)-3-oxovalero-delta-lactone. (2E,4E)-2,4-Dihydroxy-4-[6-(4-hydroxyphenyl)-2,4-dioxodihydro-2H-pyran-3(4H)-ylidene]but-2-enoate + H2O <=> 5-(4-Hydroxyphenyl)-3-oxovalero-delta-lactone + Oxaloacetate (R13076). Catalysed by naringenin degradation protein FdeJ: BSQ44_03700.

This pathway is Degradation of flavonoids - Aquibium oceanicum.
KEGG pathway meso00946
Class: Metabolism > Biosynthesis of other secondary metabolites
